Target: St13
Organism: Mus musculus (translated from human by orthology)
Evidence: text mining, prediction, high-throughput screens or automatic expansion of pathway diagrams; not curated as such by hand
Identifier: Q99L47
Protein name: Hsc70-interacting protein

Text-mined or predicted regulation:
Esr2 (Estrogen receptor beta) induces transcription of St13 [ExTRI; PMID 22820289]
Transcription factors without a cited paper, each regulates transcription of St13: Cebpa, Hnf4a, Mitf [PAZAR, DoRothEA confidence D]; Ctcf [ARACNe-GTEx, PAZAR, DoRothEA confidence D]; Glyr1 [ReMap, DoRothEA confidence D]; Hsf1 [ENCODE-proximal]